L-methionine biosynthesis via salvage pathway in Actinomadura rubrisoli

Class: Amino-acid biosynthesis. Proteins placed by automatic annotation (unreviewed entries).

Sub-pathway: S-methyl-5-thio-alpha-D-ribose 1-phosphate from S-methyl-5'-thioadenosine (phosphorylase route)
Step 1 of 1: S-methyl-5'-thioadenosine phosphorylase (EC 2.4.2.28). Genes: mtnP (E1298_37405, A0A4R5AB55)
  S-methyl-5'-thioadenosine + phosphate = 5-(methylsulfanyl)-alpha-D-ribose 1-phosphate + adenine [RHEA:11852]

Sub-pathway: L-methionine from S-methyl-5-thio-alpha-D-ribose 1-phosphate
Step 1 of 6: S-methyl-5-thioribose-1-phosphate isomerase (EC 5.3.1.23). Genes: mtnA (E1298_26550, A0A4R5B9N3)
  5-(methylsulfanyl)-alpha-D-ribose 1-phosphate = 5-(methylsulfanyl)-D-ribulose 1-phosphate [RHEA:19989]
